Organism: Rhizobium giardinii. Proteins placed by automatic annotation (unreviewed entries).

Sub-pathway: L-glutamate from L-proline
Step 2 of 2: L-glutamate gamma-semialdehyde dehydrogenase (EC 1.2.1.88); proline dehydrogenase (EC 1.5.5.2). Genes: GGD55_000333 (A0A7W8X6P9)
  L-glutamate 5-semialdehyde + NAD(+) + H2O = L-glutamate + NADH + 2 H(+) [RHEA:30235]
  L-proline + a quinone = (S)-1-pyrroline-5-carboxylate + a quinol + H(+) [RHEA:23784]

Pathway: L-proline degradation into L-glutamate (amino-acid degradation) in Rhizobium giardinii.
